CTP biosynthesis via de novo pathway in Pseudoselenomonas caprae

Class: Pyrimidine metabolism. Proteins placed by automatic annotation (unreviewed entries).

Sub-pathway: UDP from UMP (UMPK route)
Step 1 of 1: UMP kinase (EC 2.7.4.22). Genes: pyrH (FZ041_13100, A0A5D6WFT3)
  UMP + ATP = UDP + ADP [RHEA:24400]

Sub-pathway: CTP from UDP
Step 2 of 2: CTP synthase (glutamine hydrolyzing) (EC 6.3.4.2). Genes: pyrG (FZ041_07440, A0A5D6WLA7)
  UTP + L-glutamine + ATP + H2O = CTP + L-glutamate + ADP + phosphate + 2 H(+) [RHEA:26426]
  L-glutamine + H2O = L-glutamate + NH4(+) [RHEA:15889]
  UTP + NH4(+) + ATP = CTP + ADP + phosphate + 2 H(+) [RHEA:16597]
